Pathway: O-Antigen nucleotide sugar biosynthesis - Streptococcus equinus
KEGG pathway seqi00541
Organism: Streptococcus equinus (Prokaryotes > Bacteria > Bacilli > Streptococcus)
Genes are placed on KEGG's reference pathway by orthology. The organism may not use every step.
Only part of this genome's gene assignments is listed here.
Class: Metabolism > Glycan biosynthesis and metabolism

dTDP-L-Rha biosynthesis, Glc-1P => dTDP-L-Rha (module M00793, complete in this genome):
1) D-Glucose 1-phosphate => dTDP-glucose. dTTP + D-Glucose 1-phosphate <=> Diphosphate + dTDP-glucose (R02328, EC 2.7.7.24). Catalysed by glucose-1-phosphate thymidylyltransferase: rfbA (A6J79_07005).
2) dTDP-glucose => dTDP-4-oxo-6-deoxy-D-glucose. dTDP-glucose <=> dTDP-4-oxo-6-deoxy-D-glucose + H2O (R06513, EC 4.2.1.46). Catalysed by dTDP-glucose 4,6-dehydratase: rfbB (A6J79_07015).
3) dTDP-4-oxo-6-deoxy-D-glucose <=> dTDP-4-dehydro-beta-L-rhamnose (R06514, EC 5.1.3.13). Catalysed by dTDP-4-dehydrorhamnose 3,5-epimerase: A6J79_07010.
4) dTDP-4-dehydro-beta-L-rhamnose => dTDP-L-rhamnose. dTDP-L-rhamnose + NADP+ <=> dTDP-4-dehydro-beta-L-rhamnose + NADPH + H+ (R02777, EC 1.1.1.133). Catalysed by dTDP-4-dehydrorhamnose reductase: rfbD (A6J79_10190).

Further reactions:
  D-Glucose 1-phosphate <=> UDP-glucose. UTP + D-Glucose 1-phosphate <=> Diphosphate + UDP-glucose (R00289, EC 2.7.7.9). Catalysed by UTP--glucose-1-phosphate uridylyltransferase: galU (A6J79_02075).
  N-Acetyl-alpha-D-glucosamine 1-phosphate => UDP-N-acetyl-alpha-D-glucosamine. UTP + N-Acetyl-alpha-D-glucosamine 1-phosphate <=> Diphosphate + UDP-N-acetyl-alpha-D-glucosamine (R00416, EC 2.7.7.23). Catalysed by bifunctional UDP-N-acetylglucosamine pyrophosphorylase / glucosamine-1-phosphate N-acetyltransferase: glmU (A6J79_05775).

Modules complete in this genome:
  dTDP-L-Rha biosynthesis, Glc-1P => dTDP-L-Rha (M00793)
